Pyrimidine degradation in Desulfurispirillum indicum S5

Genome GCF_000177635.2 (Other_Bacteria); 5 of 7 orthologous groups present.

- PncA, Ureidoacrylate amidohydrolase (COG1335; EC 3.5.1.110): SELIN_RS02090 (WP_013505056.1, 182 aa), SELIN_RS12425 (WP_013506992.1, 216 aa)
- RidA, Enamine deaminase RidA (COG0251; EC 3.5.99.10): SELIN_RS00025 (WP_013504657.1, 126 aa)
- NfnB, Malonic semialdehyde reductase (COG0778; EC 1.1.1.298): SELIN_RS08990 (WP_013506350.1, 171 aa), SELIN_RS12380 (WP_013506983.1, 261 aa)
- YdfG, 3-hydroxy acid dehydrogenase (COG4221; 1.1.1.298;EC 1.1.1.381): SELIN_RS00445 (WP_013504738.1, 261 aa)
- UraA, Xanthine/uracil permease (COG2233): SELIN_RS04115 (WP_013505426.1, 410 aa)
Not found in this genome: SsuD (COG2141), RutF (COG1853)
